Lelliottia_amnigena_S18_bc18__testmultiplegenomes_RAST_fbamodel_SEED_model (TheMEMOLab/SalmonMicrobialGenomeAtlas_SMGA): Folate biosynthesis
Organism: Lelliottia amnigena
15 reactions and 14 genes.
The model file names no subsystems; reactions are grouped by the subsystem or pathway that their identifiers have in BiGG, VMH, KEGG or MetaCyc, so a group may be only a fragment of its pathway.

reaction | equation | compartment | EC | gene rule | PMID
rxn01313_c0: 5 6 7 8 tetrahydrobiopterin NAD plus oxidoreductase | NADH + H+ + Dihydrobiopterin <=> NAD + Tetrahydrobiopterin | cytosol_0 | 1.5.1.34, 1.6.99.7 | Lelliottia_amnigena_S18_bc18__testmultiplegenomes.RAST.CDS.4005 | -
rxn01314_c0: 5 6 7 8 tetrahydrobiopterin NADP plus oxidoreductase | NADPH + H+ + Dihydrobiopterin <=> NADP + Tetrahydrobiopterin | cytosol_0 | 1.5.1.34 | Lelliottia_amnigena_S18_bc18__testmultiplegenomes.RAST.CDS.4005 | -
rxn01257_c0: chorismate:L-glutamine aminotransferase | L-Glutamine + Chorismate <=> L-Glutamate + ADC | cytosol_0 | 2.6.1.85 | Lelliottia_amnigena_S18_bc18__testmultiplegenomes.RAST.CDS.2396 or (Lelliottia_amnigena_S18_bc18__testmultiplegenomes.RAST.CDS.607 or Lelliottia_amnigena_S18_bc18__testmultiplegenomes.RAST.CDS.606) | -
rxn01603_c0: 7,8-dihydropteroate:L-glutamate ligase (ADP-forming) | ATP + L-Glutamate + Dihydropteroate => ADP + Phosphate + H+ + Dihydrofolate | cytosol_0 | 6.3.2.12, 6.3.2.17 | (Lelliottia_amnigena_S18_bc18__testmultiplegenomes.RAST.CDS.1325 or Lelliottia_amnigena_S18_bc18__testmultiplegenomes.RAST.CDS.1324) and (Lelliottia_amnigena_S18_bc18__testmultiplegenomes.RAST.CDS.1324 or Lelliottia_amnigena_S18_bc18__testmultiplegenomes.RAST.CDS.1325) | -
rxn03841_c0: 4-amino-4-deoxychorismate pyruvate-lyase | ADC => Pyruvate + H+ + ABEE | cytosol_0 | 4.1.3.38 | Lelliottia_amnigena_S18_bc18__testmultiplegenomes.RAST.CDS.4626 | -
rxn02201_c0: 2 amino 4 hydroxy 6 hydroxymethyl 7 8 dihydropteridine diphosphate 4 aminobenzoate 2 amino 4 hydroxydihydropteridine 6 methenyltransferase | ABEE + 2-Amino-4-hydroxy-6-hydroxymethyl-7-8-dihydropteridinediphosphate => PPi + H+ + Dihydropteroate | cytosol_0 | 2.5.1.15 | Lelliottia_amnigena_S18_bc18__testmultiplegenomes.RAST.CDS.2205 or Lelliottia_amnigena_S18_bc18__testmultiplegenomes.RAST.CDS.3659 | -
rxn02200_c0: 2 amino 4 hydroxy 6 hydroxymethyl 7 8 dihydropteridine 4 aminobenzoate 2 amino 4 hydroxydihydropteridine 6 methenyltransferase | ABEE + 6-hydroxymethyl dihydropterin <=> H2O + Dihydropteroate | cytosol_0 | 2.5.1.15 | Lelliottia_amnigena_S18_bc18__testmultiplegenomes.RAST.CDS.2205 or Lelliottia_amnigena_S18_bc18__testmultiplegenomes.RAST.CDS.3659 | -
rxn00302_c0: GTP 8 9 hydrolase | H2O + GTP => Formamidopyrimidine nucleoside triphosphate | cytosol_0 | 3.5.4.16 | Lelliottia_amnigena_S18_bc18__testmultiplegenomes.RAST.CDS.1169 | -
rxn03419_c0: formamidopyrimidine nucleoside triphosphate amidohydrolase | H2O + Formamidopyrimidine nucleoside triphosphate <=> Formate + H+ + 2,5-Diaminopyrimidine nucleoside triphosphate | cytosol_0 | 3.5.4.16 | Lelliottia_amnigena_S18_bc18__testmultiplegenomes.RAST.CDS.1169 | -
rxn03421_c0: 2 5 Diaminopyrimidine nucleoside triphosphate mutase | 2,5-Diaminopyrimidine nucleoside triphosphate <=> 2,5-Diamino-6-(5'-triphosphoryl-3',4'-trihydroxy-2'-oxopentyl)- amino-4-oxopyrimidine | cytosol_0 | 3.5.4.16 | Lelliottia_amnigena_S18_bc18__testmultiplegenomes.RAST.CDS.1169 | -
rxn03174_c0: 2 Amino 4 hydroxy 6 erythro 1 2 3 trihydroxypropyl dihydropteridine triphosphate hydrolase | 2,5-Diamino-6-(5'-triphosphoryl-3',4'-trihydroxy-2'-oxopentyl)- amino-4-oxopyrimidine => H2O + 7,8-Dihydroneopterin 3'-triphosphate | cytosol_0 | 3.5.4.16 | Lelliottia_amnigena_S18_bc18__testmultiplegenomes.RAST.CDS.4181 or Lelliottia_amnigena_S18_bc18__testmultiplegenomes.RAST.CDS.1169 | -
rxn03173_c0: Dihydroneopterin triphosphate pyrophosphatase | H2O + 7,8-Dihydroneopterin 3'-triphosphate => PPi + 2 H+ + Dihydroneopterin phosphate | cytosol_0 | 3.6.1.-, 3.6.1.67 | Lelliottia_amnigena_S18_bc18__testmultiplegenomes.RAST.CDS.683 | -
rxn03167_c0: 2 Amino 4 hydroxy 6 erythro 1 2 3 trihydroxypropyl dihydropteridine triphosphate phosphohydrolase alkaline optimum | 3 H2O + 7,8-Dihydroneopterin 3'-triphosphate => 3 Phosphate + 3 H+ + Dihydroneopterin | cytosol_0 | 3.1.3.1 | Lelliottia_amnigena_S18_bc18__testmultiplegenomes.RAST.CDS.3795 | -
rxn02504_c0: 2 amino 4 hydroxy 6 D erythro 1 2 3 trihydroxypropyl 7 8 dihydropteridine glycolaldehyde lyase | Dihydroneopterin <=> Glycolaldehyde + 6-hydroxymethyl dihydropterin | cytosol_0 | 4.1.2.25 | Lelliottia_amnigena_S18_bc18__testmultiplegenomes.RAST.CDS.2075 | -
rxn02503_c0: ATP 2 amino 4 hydroxy 6 hydroxymethyl 7 8 dihydropteridine 6 pyrophosphotransferase | ATP + 6-hydroxymethyl dihydropterin => AMP + H+ + 2-Amino-4-hydroxy-6-hydroxymethyl-7-8-dihydropteridinediphosphate | cytosol_0 | 2.7.6.3 | Lelliottia_amnigena_S18_bc18__testmultiplegenomes.RAST.CDS.3659 | -

Genes: Lelliottia_amnigena_S18_bc18__testmultiplegenomes.RAST.CDS.2205, Lelliottia_amnigena_S18_bc18__testmultiplegenomes.RAST.CDS.3659, Lelliottia_amnigena_S18_bc18__testmultiplegenomes.RAST.CDS.2075, Lelliottia_amnigena_S18_bc18__testmultiplegenomes.RAST.CDS.683, Lelliottia_amnigena_S18_bc18__testmultiplegenomes.RAST.CDS.4181, Lelliottia_amnigena_S18_bc18__testmultiplegenomes.RAST.CDS.1169, Lelliottia_amnigena_S18_bc18__testmultiplegenomes.RAST.CDS.3795, Lelliottia_amnigena_S18_bc18__testmultiplegenomes.RAST.CDS.4005, Lelliottia_amnigena_S18_bc18__testmultiplegenomes.RAST.CDS.4626, Lelliottia_amnigena_S18_bc18__testmultiplegenomes.RAST.CDS.2396, Lelliottia_amnigena_S18_bc18__testmultiplegenomes.RAST.CDS.607, Lelliottia_amnigena_S18_bc18__testmultiplegenomes.RAST.CDS.606, Lelliottia_amnigena_S18_bc18__testmultiplegenomes.RAST.CDS.1325, Lelliottia_amnigena_S18_bc18__testmultiplegenomes.RAST.CDS.1324